L-arabinose degradation via L-ribulose in Spelaeicoccus albus

Class: Carbohydrate degradation. Proteins placed by automatic annotation (unreviewed entries).

Sub-pathway: D-xylulose 5-phosphate from L-arabinose (bacterial route)
Step 1 of 3: L-arabinose isomerase (EC 5.3.1.4). Genes: araA (BJY26_000954, A0A7Z0AAK5)
  beta-L-arabinopyranose = L-ribulose [RHEA:14821]
